A KEGG organism pathway
Organism: Pseudolactococcus raffinolactis (Prokaryotes > Bacteria > Bacilli > Pseudolactococcus)
The steps and any description are KEGG's general ones. This genome's genes are matched to them by orthology.

Genes
  CMV25_02720: phosphopyruvate hydratase [K01689; EC 4.2.1.11]
  rnr (CMV25_00765): ribonuclease R [K12573; EC 3.1.13.1]
  CMV25_07285: ATP-dependent RNA helicase [K05592; EC 5.6.2.7]
  CMV25_03730: RNA helicase [K05592; EC 5.6.2.7]
  recQ (CMV25_08750): DNA helicase RecQ [K03654; EC 5.6.2.4]
  rny (CMV25_03170): ribonuclease Y [K18682; EC 3.1.-.-]
  CMV25_02305: ribonuclease J [K12574; EC 3.1.-.-]
  CMV25_09255: RNase J family beta-CASP ribonuclease [K12574; EC 3.1.-.-]
  pfkA (CMV25_10505): 6-phosphofructokinase [K00850; EC 2.7.1.11]
  CMV25_01540: molecular chaperone DnaK [K04043]
  groL (CMV25_06255): chaperonin GroEL [K04077; EC 5.6.1.7]

Name of this pathway: RNA degradation - Pseudolactococcus raffinolactis
KEGG pathway lrn03018
Class: Genetic Information Processing > Folding, sorting and degradation
